MapMan bin: Carbohydrate metabolism > oxidative pentose phosphate pathway > non-oxidative phase
Species: Eucalyptus grandis
Database: MapMan bin assignment (PLAZA 5.0)
Identifier: 3.9.2
Parent bin: Carbohydrate metabolism > oxidative pentose phosphate pathway
Child terms with annotated genes: Carbohydrate metabolism > oxidative pentose phosphate pathway > non-oxidative phase > ribose 5-phosphate isomerase (3); Carbohydrate metabolism > oxidative pentose phosphate pathway > non-oxidative phase > ribulose-phosphate 3-epimerase (1); Carbohydrate metabolism > oxidative pentose phosphate pathway > non-oxidative phase > transketolase (3); Carbohydrate metabolism > oxidative pentose phosphate pathway > non-oxidative phase > transaldolase (2)

Carbohydrate metabolism > oxidative pentose phosphate pathway > non-oxidative phase > ribose 5-phosphate isomerase (3):
Eucgr.L03383, LOC104432508, LOC104453734

Carbohydrate metabolism > oxidative pentose phosphate pathway > non-oxidative phase > ribulose-phosphate 3-epimerase (1):
LOC104419149

Carbohydrate metabolism > oxidative pentose phosphate pathway > non-oxidative phase > transketolase (3):
- LOC104421781 (transketolase-1, chloroplastic)
- LOC104442251 (transketolase, chloroplastic)
- LOC104442252 (transketolase, chloroplastic)

Carbohydrate metabolism > oxidative pentose phosphate pathway > non-oxidative phase > transaldolase (2):
- LOC104416274 (transaldolase)
- LOC104453564 (transaldolase)
